A KEGG organism pathway
Organism: Paracoccus pantotrophus (Prokaryotes > Bacteria > Alphaproteobacteria > Paracoccus)
The steps and any description are KEGG's general ones. This genome's genes are matched to them by orthology.

Genes
ESD82_14760: SDR family oxidoreductase [K00076; EC 1.1.1.159]

This pathway is Secondary bile acid biosynthesis - Paracoccus pantotrophus.
KEGG pathway ppan00121
Class: Metabolism > Lipid metabolism
